Aromatic Compounds Degradation, B Ketoadipate pathway in Shimia haliotis DSM 28453
Subsystem of EMBL GEMs Shimia haliotis DSM 28453, a genome-scale metabolic model of Shimia haliotis DSM 28453. It holds 6 reactions and 6 genes.
The model file names no subsystems; reactions are grouped by the subsystem or pathway that their identifiers have in BiGG, VMH, KEGG or MetaCyc, so a group may be only a fragment of its pathway.

reaction | equation | compartment | EC | gene rule | PMID
4 hydroxybenzoate NADPHoxygen oxidoreductase  3 hydroxylating | 4-Hydroxybenzoate + H+ + Nicotinamide adenine dinucleotide phosphate - reduced + O2 => H2O + Nicotinamide adenine dinucleotide phosphate + 3,4-Dihydroxybenzoate | cytosol | 1.14.13.33 | WP_093321471.1 | -
Protocatechuate 3 4 dioxygenase | O2 + 3,4-Dihydroxybenzoate => 2 H+ + Cis,cis-Butadiene-1,2,4-tricarboxylate | cytosol | 1.13.11.3 | WP_093321462.1 and WP_093321465.1 | -
MUCCY kt | H+ + Cis,cis-Butadiene-1,2,4-tricarboxylate => 4-Carboxymuconolactone | cytosol | 5.5.1.2 | WP_093321456.1 | -
4CMLCL kt | H+ + 4-Carboxymuconolactone => CO2 + 5-Oxo-4,5-dihydrofuran-2-acetate | cytosol | 4.1.1.44 | WP_093321468.1 | -
3-oxoadipate enol-lactone hydrolase | H2O + 5-Oxo-4,5-dihydrofuran-2-acetate => H+ + 3-Oxoadipate | cytosol | 3.1.1.24 | WP_093322012.1 | -
3-oxoadipate CoA-transferase | Succinyl-CoA + 3-Oxoadipate => 3-Oxoadipyl-CoA + Succinate | cytosol | 2.8.3.6 | - | -